Clusters of the STRING functional association network
Organism: Schizosaccharomyces japonicus yFS275

Retrograde vesicle-mediated transport, Golgi to endoplasmic reticulum: SJAG_01166, SJAG_02586, SJAG_02657, SJAG_02204, SJAG_04701
FNIP-folliculin RagC/D GAP, and RTA-like protein: SJAG_00037, SJAG_00589, SJAG_02114, SJAG_04080, SJAG_04910
Retrograde transport at the Trans-Golgi-Network: SJAG_00041, SJAG_00578, SJAG_01071, SJAG_00143, SJAG_00171, SJAG_01459, SJAG_01645, SJAG_01324, SJAG_02811, SJAG_03054, SJAG_03158, SJAG_03347, SJAG_03653, SJAG_03842, SJAG_03963, SJAG_04023, SJAG_04902, SJAG_04978, SJAG_05030
Retrograde transport at the Trans-Golgi-Network: SJAG_00041, SJAG_00578, SJAG_01071, SJAG_00171, SJAG_01459, SJAG_01645, SJAG_02811, SJAG_03054, SJAG_03158, SJAG_03963, SJAG_04023, SJAG_04902, SJAG_04978
GARP complex, and SNARE: SJAG_00171, SJAG_01645, SJAG_02811, SJAG_03963, SJAG_04023, SJAG_04902, SJAG_04978
Golgi transport complex: SJAG_00041, SJAG_00578, SJAG_01071, SJAG_01459, SJAG_03054, SJAG_03158
RAB geranylgeranylation, and HOPS complex: SJAG_00204, SJAG_05184, SJAG_00380, SJAG_00430, SJAG_05194, SJAG_05210, SJAG_01379, SJAG_01598, SJAG_01772, SJAG_02063, SJAG_02640, SJAG_02737, SJAG_02833, SJAG_02315, SJAG_02422, SJAG_03005, SJAG_03072, SJAG_03085, SJAG_03137, SJAG_03810, SJAG_04343, SJAG_04434, SJAG_04966
HOPS complex, and Phagocytic vesicle: SJAG_00204, SJAG_05184, SJAG_00380, SJAG_05194, SJAG_05210, SJAG_01598, SJAG_01772, SJAG_02315, SJAG_03005, SJAG_03072, SJAG_03137, SJAG_04966
Vacuolar HOPS complex: SJAG_05184, SJAG_00380, SJAG_05194, SJAG_01598, SJAG_03005
RAB geranylgeranylation: SJAG_00430, SJAG_02063, SJAG_02640, SJAG_02737, SJAG_02422, SJAG_03810, SJAG_04343, SJAG_04434
TRAPP complex: SJAG_00820, SJAG_01415, SJAG_02655, SJAG_02750, SJAG_02525, SJAG_03467, SJAG_04021, SJAG_04358, SJAG_04618, SJAG_04837
Extracellular polysaccharide metabolic process, and Eisosome assembly: SJAG_01017, SJAG_01321, SJAG_02707, SJAG_02718, SJAG_04227
Exocyst, and Syntaxin binding: SJAG_00428, SJAG_00826, SJAG_01697, SJAG_01925, SJAG_02753, SJAG_02166, SJAG_02320, SJAG_02368, SJAG_03754, SJAG_03357, SJAG_03536, SJAG_03864, SJAG_03938, SJAG_04044, SJAG_04960
Vesicle tethering involved in exocytosis: SJAG_01925, SJAG_02166, SJAG_02320, SJAG_03357, SJAG_03864, SJAG_03938, SJAG_04044, SJAG_04960
Serine transport, and Factors involved in megakaryocyte development and platelet production: SJAG_01619, SJAG_05245, SJAG_02587, SJAG_03318, SJAG_03889, SJAG_04588
Tubulin complex assembly: SJAG_00983, SJAG_02040, SJAG_02672, SJAG_02270, SJAG_04074
GPN-loop GTPase, and rRNA (adenine-N6-)-methyltransferase activity: SJAG_00065, SJAG_00383, SJAG_01655, SJAG_02203, SJAG_04531
Mixed, incl. Clathrin-mediated endocytosis, and Retrograde transport, endosome to Golgi: SJAG_00031, SJAG_00314, SJAG_00379, SJAG_00632, SJAG_00649, SJAG_00724, SJAG_00800, SJAG_00971, SJAG_01039, SJAG_00104, SJAG_00108, SJAG_00152, SJAG_01382, vps10, SJAG_01594, SJAG_01651, SJAG_01748, SJAG_01809, SJAG_01868, SJAG_02061, SJAG_01135, SJAG_01167, SJAG_01212, SJAG_01357, SJAG_02656, SJAG_02805, SJAG_02848, SJAG_02852, SJAG_02177, SJAG_02241, SJAG_02282, SJAG_02384, SJAG_02453, SJAG_02511, SJAG_03726, SJAG_03010, SJAG_03044, SJAG_03146, SJAG_05296, SJAG_03464, SJAG_03465, SJAG_04052, SJAG_04219, SJAG_04275, SJAG_04417, SJAG_04465, SJAG_04505, SJAG_04517, SJAG_04533, SJAG_04565, SJAG_04609, SJAG_04629, SJAG_04644, SJAG_04732, SJAG_04931
Mixed, incl. Clathrin binding, and Actin cortical patch organization: SJAG_00031, SJAG_00379, SJAG_00649, SJAG_00724, SJAG_00800, SJAG_00104, SJAG_00108, SJAG_00152, SJAG_01594, SJAG_01651, SJAG_01748, SJAG_01809, SJAG_02061, SJAG_01167, SJAG_01212, SJAG_01357, SJAG_02656, SJAG_02805, SJAG_02848, SJAG_02177, SJAG_02241, SJAG_02282, SJAG_02384, SJAG_02453, SJAG_02511, SJAG_03726, SJAG_03010, SJAG_03044, SJAG_03146, SJAG_05296, SJAG_03464, SJAG_03465, SJAG_04052, SJAG_04417, SJAG_04465, SJAG_04505, SJAG_04517, SJAG_04565, SJAG_04609, SJAG_04644, SJAG_04732, SJAG_04931
Mixed, incl. Clathrin binding, and AP-3 adaptor complex: SJAG_00379, SJAG_00649, SJAG_00724, SJAG_00800, SJAG_00104, SJAG_00108, SJAG_00152, SJAG_01651, SJAG_01748, SJAG_01809, SJAG_02061, SJAG_01167, SJAG_02805, SJAG_02177, SJAG_02241, SJAG_02282, SJAG_02384, SJAG_02453, SJAG_02511, SJAG_03726, SJAG_03010, SJAG_03044, SJAG_03146, SJAG_05296, SJAG_03465, SJAG_04052, SJAG_04417, SJAG_04465, SJAG_04505, SJAG_04517, SJAG_04565, SJAG_04609, SJAG_04644, SJAG_04931
Phosphatase complex, and FAR/SIN/STRIPAK complex: SJAG_00078, SJAG_00229, SJAG_00369, SJAG_00526, SJAG_00600, SJAG_00751, SJAG_00823, SJAG_01628, SJAG_01790, SJAG_01142, SJAG_01187, SJAG_01270, SJAG_02536, SJAG_02660, SJAG_02143, SJAG_02196, SJAG_02514, SJAG_03272, SJAG_03353, SJAG_03508, SJAG_03681, SJAG_04235, SJAG_04277, SJAG_04426, SJAG_04455, SJAG_04968, SJAG_04999
Clathrin binding, and AP-3 adaptor complex: SJAG_00379, SJAG_00649, SJAG_00800, SJAG_00104, SJAG_00108, SJAG_00152, SJAG_01748, SJAG_01809, SJAG_01167, SJAG_02805, SJAG_02241, SJAG_02282, SJAG_02384, SJAG_02453, SJAG_02511, SJAG_03726, SJAG_03010, SJAG_03044, SJAG_03146, SJAG_05296, SJAG_03465, SJAG_04052, SJAG_04465, SJAG_04517, SJAG_04565, SJAG_04609, SJAG_04644, SJAG_04931
Clathrin binding, and Regulation of receptor-mediated endocytosis: SJAG_00649, SJAG_00800, SJAG_00104, SJAG_00152, SJAG_01748, SJAG_01167, SJAG_02805, SJAG_02282, SJAG_02511, SJAG_03044, SJAG_03146, SJAG_03465, SJAG_04052, SJAG_04465, SJAG_04517, SJAG_04644
Clathrin coat of coated pit, and ENTH domain: SJAG_00800, SJAG_00104, SJAG_00152, SJAG_01748, SJAG_01167, SJAG_02805, SJAG_02282, SJAG_03044, SJAG_03465, SJAG_04517, SJAG_04644
Clathrin light chain binding, and Clathrin heavy chain binding: SJAG_00152, SJAG_02282, SJAG_03465, SJAG_04517, SJAG_04644
Magnesium-dependent protein serine/threonine phosphatase complex, and Regulation of dephosphorylation: SJAG_00078, SJAG_00229, SJAG_00369, SJAG_00526, SJAG_00600, SJAG_00823, SJAG_01628, SJAG_01187, SJAG_01270, SJAG_02536, SJAG_02660, SJAG_02143, SJAG_03272, SJAG_03353, SJAG_03681, SJAG_04235, SJAG_04277, SJAG_04426, SJAG_04968, SJAG_04999
Magnesium-dependent protein serine/threonine phosphatase complex: SJAG_00078, SJAG_00229, SJAG_00369, SJAG_00526, SJAG_00600, SJAG_00823, SJAG_01628, SJAG_01270, SJAG_02660, SJAG_02143, SJAG_03353, SJAG_03681
AP-type membrane coat adaptor complex: SJAG_00379, SJAG_00108, SJAG_01809, SJAG_02453, SJAG_03726, SJAG_04565, SJAG_04609, SJAG_04931
Protein phosphatase type 2A complex: SJAG_00229, SJAG_00526, SJAG_00600, SJAG_03353, SJAG_03681
Mitochondrial fission, and Mitochondrial fusion: SJAG_00031, SJAG_01357, SJAG_02848, SJAG_03464, SJAG_04732
Retromer complex, and Snx41 /Atg20, PX domain: SJAG_00314, SJAG_00632, SJAG_00971, SJAG_01039, SJAG_01382, SJAG_01135, SJAG_02852, SJAG_04219, SJAG_04275, SJAG_04629
Retromer complex: SJAG_00632, SJAG_00971, SJAG_01039, SJAG_04275, SJAG_04629
Inositol phosphate metabolism, and Protein EFR3: SJAG_00063, SJAG_00321, SJAG_00880, SJAG_00137, SJAG_01571, SJAG_01863, SJAG_02706, SJAG_03131, SJAG_03248, SJAG_03375, SJAG_03915, SJAG_04158, SJAG_05330, SJAG_04537, SJAG_04545, SJAG_04930
Phosphatidylinositol dephosphorylation, and Synthesis of PIPs at the plasma membrane: SJAG_00063, SJAG_00321, SJAG_00880, SJAG_01571, SJAG_01863, SJAG_02706, SJAG_03131, SJAG_03248, SJAG_03375, SJAG_04545
Phosphatidylinositol dephosphorylation: SJAG_00063, SJAG_01863, SJAG_02706, SJAG_03131, SJAG_04545
GAT domain, and MRH domain: SJAG_00092, SJAG_02012, SJAG_02049, SJAG_02912, SJAG_03756
Rab-GAP-TBC domain, and Quinoprotein amine dehydrogenase, beta chain-like: SJAG_00864, SJAG_01001, SJAG_02666, SJAG_02211, SJAG_02337, SJAG_03021, SJAG_03330, SJAG_04548, SJAG_04864, SJAG_04938
Rab-GAP-TBC domain, and Quinoprotein amine dehydrogenase, beta chain-like: SJAG_00864, SJAG_02337, SJAG_03021, SJAG_03330, SJAG_04938
Protein phosphatase 4 complex, and PTPA superfamily: SJAG_00078, SJAG_00369, SJAG_00823, SJAG_01270, SJAG_02660, SJAG_02143
EXS family, and Rab-GAP-TBC domain: SJAG_01001, SJAG_02666, SJAG_02211, SJAG_04548, SJAG_04864
